# Cell division > cell cycle organisation > metaphase to anaphase transition > Anaphase-Promoting Complex/Cyclosome (APC/C)-dependent ubiquitination > APC/C E3 ubiquitin protein ligase complex > arc lamp subcomplex > component APC7

Organism: Manihot esculenta
Source: MapMan bin assignment (MapMan store resource 540)

Genes assigned to this bin (1):
- LOC110602299 (anaphase-promoting complex subunit 7)

Identifier: 13.2.4.1.1.2.3
Parent bin: Cell division > cell cycle organisation > metaphase to anaphase transition > Anaphase-Promoting Complex/Cyclosome (APC/C)-dependent ubiquitination > APC/C E3 ubiquitin protein ligase complex > arc lamp subcomplex
